Isopentenyl diphosphate biosynthesis via DXP pathway in Sphingobium boeckii

Class: Isoprenoid biosynthesis. Proteins placed by automatic annotation (unreviewed entries).

Sub-pathway: isopentenyl diphosphate from 1-deoxy-D-xylulose 5-phosphate
Step 1 of 6: 1-deoxy-D-xylulose-5-phosphate reductoisomerase (EC 1.1.1.267). Genes: dxr (FHS49_003352, A0A7W9AKY5)
  2-C-methyl-D-erythritol 4-phosphate + NADP(+) = 1-deoxy-D-xylulose 5-phosphate + NADPH + H(+) [RHEA:13717]
Step 3 of 6: 4-(cytidine 5'-diphospho)-2-C-methyl-D-erythritol kinase (EC 2.7.1.148). Genes: ispE (FHS49_003155, A0A7W9AK30)
  4-CDP-2-C-methyl-D-erythritol + ATP = 4-CDP-2-C-methyl-D-erythritol 2-phosphate + ADP + H(+) [RHEA:18437]
Step 4 of 6: 2-C-methyl-D-erythritol 2,4-cyclodiphosphate synthase (EC 4.6.1.12); 2-C-methyl-D-erythritol 4-phosphate cytidylyltransferase (EC 2.7.7.60). Genes: ispDF (FHS49_003324, A0A7W9AKS6)
  4-CDP-2-C-methyl-D-erythritol 2-phosphate = 2-C-methyl-D-erythritol 2,4-cyclic diphosphate + CMP [RHEA:23864]
  2-C-methyl-D-erythritol 4-phosphate + CTP + H(+) = 4-CDP-2-C-methyl-D-erythritol + diphosphate [RHEA:13429]
Step 5 of 6: (E)-4-hydroxy-3-methylbut-2-enyl-diphosphate synthase (flavodoxin) (EC 1.17.7.3). Genes: ispG (FHS49_000558, A0A7W9AFG8)
  (2E)-4-hydroxy-3-methylbut-2-enyl diphosphate + oxidized [flavodoxin] + H2O + 2 H(+) = 2-C-methyl-D-erythritol 2,4-cyclic diphosphate + reduced [flavodoxin] [RHEA:43604]
Step 6 of 6: 4-hydroxy-3-methylbut-2-enyl diphosphate reductase (EC 1.17.7.4). Genes: ispH (FHS49_003099, A0A7W9AKC9)
  dimethylallyl diphosphate + 2 oxidized [2Fe-2S]-[ferredoxin] + H2O = (2E)-4-hydroxy-3-methylbut-2-enyl diphosphate + 2 reduced [2Fe-2S]-[ferredoxin] + 2 H(+) [RHEA:24825]
  isopentenyl diphosphate + 2 oxidized [2Fe-2S]-[ferredoxin] + H2O = (2E)-4-hydroxy-3-methylbut-2-enyl diphosphate + 2 reduced [2Fe-2S]-[ferredoxin] + 2 H(+) [RHEA:24488]
